5-phospho-alpha-D-ribose 1-diphosphate biosynthesis in Tumebacillus permanentifrigoris

Class: Metabolic intermediate biosynthesis. Proteins placed by automatic annotation (unreviewed entries).

Sub-pathway: 5-phospho-alpha-D-ribose 1-diphosphate from D-ribose 5-phosphate (route I)
Step 1 of 1: ribose-phosphate diphosphokinase (EC 2.7.6.1). Genes: prs (C7459_11661, A0A316D515), prs (C7459_10844, A0A316D8B4)
  D-ribose 5-phosphate + ATP = 5-phospho-alpha-D-ribose 1-diphosphate + AMP + H(+) [RHEA:15609]

Not placed at a step:
Member: phosphopentomutase (EC 5.4.2.7). Genes: deoB (C7459_105278, A0A316DAI5)
  alpha-D-ribose 1-phosphate = D-ribose 5-phosphate [RHEA:18793]
  2-deoxy-alpha-D-ribose 1-phosphate = 2-deoxy-D-ribose 5-phosphate [RHEA:27658]
